One subsystem of EMBL GEMs Dictyoglomus thermophilum H 6 12 H 6 12 ATCC 35947, a genome-scale metabolic model of Dictyoglomus thermophilum H 6 12 H 6 12 ATCC 35947: 4 reactions and 3 genes.
The model file names no subsystems; reactions are grouped by the subsystem or pathway that their identifiers have in BiGG, VMH, KEGG or MetaCyc, so a group may be only a fragment of its pathway.

- Alpha-D-Galactose 1-phosphate + H+ + UTP <=> Diphosphate + UDPgalactose in the cytosol. Galactose 1 phosphate uridylyltransferase (EC 2.7.7.64), encoded by WP_012547553.1.
- H2O + Raffinose => D-Galactose + Sucrose in the cytosol. Raffinose galactohydrolase (EC 3.2.1.22), encoded by WP_012548723.1.
- H2O + Tryptophanyl-beta-D-glucuronide => D-Glucuronate + H+ + L-Tryptophan in the cytosol. Beta-glucuronidase (tryptophanyl), encoded by WP_012547217.1.
- L-Tryptophan + UDP-D-glucuronate <=> UDP + Tryptophanyl-beta-D-glucuronide in the cytosol. Glucuronosyltransferase (tryptophanyl), no gene assigned.

Subsystem: Galactose metabolism